One subsystem of YL32 (AGStecher/OMM12-Resource), a genome-scale metabolic model of Enterocloster clostridioformis: 18 reactions and 10 genes.

reaction | equation | compartment | EC | gene rule | PMID
2-phospho-D-glycerate hydro-lyase (phosphoenolpyruvate-forming) | 2-Phospho-D-glycerate <-> H2O + Phosphoenolpyruvate | cytosol | 4.2.1.11 | QQQ99467_1 | -
D-Fructose-1,6-bisphosphate 1-phosphohydrolase | H2O + D-fructose-1,6-bisphosphate -> Phosphate + D-fructose-6-phosphate | cytosol | 3.1.3.11 | QQR00509_1 or QQR03970_1 | -
D-glucose-6-phosphate aldose-ketose-isomerase | D-glucose-6-phosphate <-> D-fructose-6-phosphate | cytosol | 5.3.1.9 | QQQ98367_1 | -
beta-D-Glucose 6-phosphate ketol-isomerase | beta-D-Glucose 6-phosphate <-> D-fructose-6-phosphate | cytosol | 5.3.1.9 | QQQ98367_1 | -
D-fructose-1,6-bisphosphate D-glyceraldehyde-3-phosphate-lyase (glycerone-phosphate-forming) | D-fructose-1,6-bisphosphate <-> Glycerone-phosphate + Glyceraldehyde3-phosphate | cytosol | 4.1.2.13, 4.1.2.7 | QQR01095_1 or QQR03198_1 | -
D-glyceraldehyde-3-phosphate aldose-ketose-isomerase | Glyceraldehyde3-phosphate <-> Glycerone-phosphate | cytosol | 5.3.1.1 | QQR01785_1 | -
Sedoheptulose 1,7-bisphosphate D-glyceraldehyde-3-phosphate-lyase | Sedoheptulose 1,7-bisphosphate <-> Glycerone-phosphate + D-Erythrose4-phosphate | cytosol | 4.1.2.13, 4.1.2.7 | QQR01095_1 or QQR03198_1 | -
D-Fructose 1-phosphate D-glyceraldehyde-3-phosphate-lyase | D-fructose-1-phosphate <-> Glycerone-phosphate + D-Glyceraldehyde | cytosol | 4.1.2.13, 4.1.2.7 | QQR01095_1 or QQR03198_1 | -
beta-D-fructose-1,6-bisphosphate D-glyceraldehyde-3-phosphate-lyase (glycerone-phosphate-forming) | 1,6-di-O-phosphonato-beta-D-fructofuranose <-> Glycerone-phosphate + Glyceraldehyde3-phosphate | cytosol | 4.1.2.13, 4.1.2.7 | QQR01095_1 or QQR03198_1 | -
D-Glyceraldehyde-3-phosphate:NAD+ oxidoreductase(phosphorylating) | Phosphate + NAD + Glyceraldehyde3-phosphate <-> H+ + NADH + 1,3-Bisphospho-D-glycerate | cytosol | 1.2.1.12 | QQR01787_1 | -
ATP:3-phospho-D-glycerate 1-phosphotransferase | ATP + 3-Phosphoglycerate <-> ADP + 1,3-Bisphospho-D-glycerate | cytosol | 2.7.2.3 | QQR01786_1 | -
2,3-bisphospho-D-glycerate 2-phosphohydrolase | H2O + DPG -> Phosphate + 2 H+ + 3-Phosphoglycerate | cytosol | 5.4.2.11, 3.1.3.13 | - | -
2-Phospho-D-glycerate 2,3-phosphomutase | 2-Phospho-D-glycerate <-> 3-Phosphoglycerate | cytosol | 5.4.2.12 | QQR01784_1 | -
alpha-D-Glucose 6-phosphate ketol-isomerase | D-glucose-6-phosphate <-> beta-D-Glucose 6-phosphate | cytosol | 5.3.1.9 | QQQ98367_1 | -
3-Phospho-D-erythronate hydro-lyase | 3-Phospho-D-erythronate <-> H2O + Phosphoenol-4-deoxy-3-tetrulosonate | cytosol | 4.2.1.11 | QQQ99467_1 | -
alpha-D-Glucose 6-phosphate ketol-isomerase | 6-O-phosphonato-alpha-D-glucopyranose <-> 6-O-phosphonato-beta-D-fructofuranose | cytosol | 5.3.1.9 | QQQ98367_1 | -
beta-D-Fructose 1,6-bisphosphate 1-phosphohydrolase | H2O + 1,6-di-O-phosphonato-beta-D-fructofuranose -> Phosphate + 6-O-phosphonato-beta-D-fructofuranose | cytosol | 3.1.3.11 | QQR00509_1 or QQR03970_1 | -
Fructose-bisphosphatase | H2O + 1,6-di-O-phosphonato-beta-D-fructofuranose -> Phosphate + D-fructose-6-phosphate | cytosol | 3.1.3.11 | QQR00509_1 or QQR03970_1 | -

Genes: QQQ99467_1, QQR00509_1, QQR03970_1, QQQ98367_1, QQR01785_1, QQR01787_1, QQR01095_1, QQR03198_1, QQR01786_1, QQR01784_1

Subsystem: gluconeogenesis III